Glycogen biosynthesis in Nocardioides daedukensis

Class: Glycan biosynthesis. Proteins placed by automatic annotation (unreviewed entries).

Member: maltokinase (EC 2.7.1.175). Genes: BJ980_003548 (A0A7Y9S2C3)
  D-maltose + ATP = alpha-maltose 1-phosphate + ADP + H(+) [RHEA:31915]
Other members. Genes: glgB (BJ980_003547, A0A7Y9S6F9)
